A KEGG organism pathway
Organism: Chitinophaga oryzae (Prokaryotes > Bacteria > Bacteroidota > Chitinophaga)
Derived from the reference map by orthology, which does not show that the pathway is active here.

Genes:
  HF329_04410: WcaI family glycosyltransferase [K03208]
  wcaF (HF329_04420): colanic acid biosynthesis acetyltransferase WcaF [K03818; EC 2.3.1.-]
  HF329_17530: TDP-N-acetylfucosamine:lipid II N-acetylfucosaminyltransferase [K12582; EC 2.4.1.325]
  HF329_22845: MBOAT family protein [K19294]
  HF329_32670: serine acetyltransferase [K00640; EC 2.3.1.30]

The pathway described above: Exopolysaccharide biosynthesis - Chitinophaga oryzae
KEGG pathway coy00543
Class: Metabolism > Glycan biosynthesis and metabolism
